L-phenylalanine degradation in Mesorhizobium atlanticum

Class: Amino-acid degradation. Proteins placed by automatic annotation (unreviewed entries).

Sub-pathway: acetoacetate and fumarate from L-phenylalanine
Step 1 of 6: phenylalanine 4-monooxygenase (EC 1.14.16.1). Genes: phhA (DPM35_19905, A0A330GNY3)
  (6R)-L-erythro-5,6,7,8-tetrahydrobiopterin + L-phenylalanine + O2 = (4aS,6R)-4a-hydroxy-L-erythro-5,6,7,8-tetrahydrobiopterin + L-tyrosine [RHEA:20273]
Step 4 of 6: homogentisate 1,2-dioxygenase (EC 1.13.11.5). Genes: hmgA (DPM35_24745, A0A330GQF6)
  homogentisate + O2 = 4-maleylacetoacetate + H(+) [RHEA:15449]
